Cysteine biosynthesis in Alkaliflexus Ai-910

Genome GCF_023674465.1 (Bacteroidota); 6 of 8 orthologous groups present.

- CysN, Sulfate adenylyltransferase large subunit (COG2895; EC 2.7.7.4): M9189_RS08725 (WP_250722414.1, 425 aa)
  sulfate + ATP + H(+) = adenosine 5'-phosphosulfate + diphosphate
- CysH, Phosphoadenylyl sulfate (PAPS) reductase (COG0175; EC 1.8.4.8): M9189_RS00290 (WP_250723910.1, 235 aa), M9189_RS06165 (WP_250725435.1, 857 aa), M9189_RS08730 (WP_250722416.1, 301 aa)
  [thioredoxin]-disulfide + sulfite + adenosine 3',5'-bisphosphate + 2 H(+) = [thioredoxin]-dithiol + 3'-phosphoadenylyl sulfate
- CysJ, Sulfite reductase alpha subunit (flavoprotein) (COG0369; EC 1.8.1.2): M9189_RS08445 (WP_250722334.1, 442 aa), M9189_RS09695 (WP_250722757.1, 607 aa)
  hydrogen sulfide + 3 NADP(+) + 3 H2O = sulfite + 3 NADPH + 4 H(+)
- CysI, Sulfite reductase beta subunit (hemoprotein) (COG0155; EC 1.8.1.2): M9189_RS09690 (WP_250722756.1, 567 aa)
  hydrogen sulfide + 3 NADP(+) + 3 H2O = sulfite + 3 NADPH + 4 H(+)
- CysE, Serine acetyltransferase (COG1045; EC 2.3.1.30): M9189_RS06690 (WP_250721913.1, 308 aa)
  L-serine + acetyl-CoA = O-acetyl-L-serine + CoA
- CysK, Cysteine synthase (COG0031; EC 2.5.1.47): M9189_RS09700 (WP_250722759.1, 306 aa)
  O-acetyl-L-serine + hydrogen sulfide = L-cysteine + acetate
Not found in this genome: MET3 (COG2046), CysC (COG0529)
